Organism: Glycine max
Source: MapMan bin assignment (MapMan store resource 533)

Genes assigned to this bin (1):
- COP10 (constitutive photomorphogenesis protein 10)

MapMan bin: Protein homeostasis > ubiquitin-proteasome system > ubiquitin-fold protein conjugation > Cullin-based ubiquitylation complexes > CUL4-DDB1 E3 ubiquitin ligase complexes > COP10-DET1 module > E2 conjugating enzyme variant component COP10
Identifier: 19.2.2.8.3.3.1
Parent bin: Protein homeostasis > ubiquitin-proteasome system > ubiquitin-fold protein conjugation > Cullin-based ubiquitylation complexes > CUL4-DDB1 E3 ubiquitin ligase complexes > COP10-DET1 module
